Protein biosynthesis > aminoacyl-tRNA synthetase activities > valine-tRNA ligase
Saccharum spontaneum, MapMan bin assignment (PLAZA 5.0)

Identifier: 17.2.22
Parent bin: Protein biosynthesis > aminoacyl-tRNA synthetase activities

Genes assigned to this bin (10):
Sspon.01G0055290-1C Sspon.02G0042240-1B Sspon.02G0042240-2C Sspon.02G0042240-3D Sspon.06G0010060-1A Sspon.06G0010530-1A Sspon.06G0010530-2B Sspon.06G0010530-3C Sspon.06G0010530-4D Sspon.06G0034230-1D
